Organism: Manihot esculenta
Source: MapMan bin assignment (MapMan store resource 540)

Geranylgeranyl reductase (1):
LOC110599909

MapMan bin: Coenzyme metabolism > chlorophyll metabolism > chlorophyll biosynthesis > de novo phytyl-diphosphate biosynthesis
Identifier: 7.13.1.8
Parent bin: Coenzyme metabolism > chlorophyll metabolism > chlorophyll biosynthesis
Child terms with annotated genes: Coenzyme metabolism > chlorophyll metabolism > chlorophyll biosynthesis > de novo phytyl-diphosphate biosynthesis > geranylgeranyl reductase (CHLP) (1)
